Organism: Cryobacterium fucosi. Proteins placed by automatic annotation (unreviewed entries).

Sub-pathway: AMP from ADP
Step 1 of 1: adenylate kinase (EC 2.7.4.3). Genes: adk (E3T48_04405, A0A4R9BD24)
  AMP + ATP = 2 ADP [RHEA:12973]

Pathway: AMP biosynthesis via salvage pathway (purine metabolism) in Cryobacterium fucosi.
